Organism: Oropetium thomaeum
Source: MapMan bin assignment (PLAZA 5.0)

Genes assigned to this bin (2):
- Ot_Chr7_g16829
- Ot_Chr9_g14772

MapMan bin: RNA processing > mRNA sequestration > mRNA-binding regulatory factor (UBP1)
Identifier: 16.8.3
Parent bin: RNA processing > mRNA sequestration
